Ubiquinone and other terpenoid-quinone biosynthesis in unclassified Clostridiales 2 (metagenomic species pangenome msp_1206)
Subsystem of Gut microbiome atlas model msp_1206, a genome-scale metabolic model of unclassified Clostridiales 2 (metagenomic species pangenome msp_1206). It holds 3 reactions.
The model file names no subsystems; reactions are grouped by the subsystem or pathway that their identifiers have in BiGG, VMH, KEGG or MetaCyc, so a group may be only a fragment of its pathway.

1. L-Tyrosine:2-oxoglutarate aminotransferase (rxn00527), EC 2.6.1.1, 2.6.1.1, 2.6.1.9, 2.6.1.5, 2.6.1.57, 2.6.1.9
   2-Oxoglutarate + L-Tyrosine ⇌ L-Glutamate + p-hydroxyphenylpyruvate  (cytosol)

2. 4-Hydroxyphenylpyruvate:oxygen oxidoreductase (rxn01827), EC 1.13.11.27
   O2 + p-hydroxyphenylpyruvate → CO2 + Homogentisate  (cytosol)

3. 2-succinyl-5-enolpyruvyl-6-hydroxy-3-cyclohexene-1-carboxylate (rxn11702), EC 2.2.1.9
   2-Oxoglutarate + H+ + Isochorismate → CO2 + 2-Succinyl-5-enolpyruvyl-6-hydroxy-3-cyclohexene-1-carboxylate  (cytosol)